One subsystem of AGORA2 Intestinibacter bartlettii ERR1022418, a genome-scale metabolic model of Intestinibacter bartlettii ERR1022418, version 2.01: 26 reactions and 13 genes.
Reactions are grouped by the subsystem they have in other AGORA2 strains.

1. adenosylcobyric acid synthase (glutamine-hydrolysing), EC 6.3.5.10
   Adenosyl cobyrinate diamide + 4 ATP + 4 L-glutamine + 4 H2O → adenosyl-cobyric acid + 4 ADP + 4 L-glutamate + 4 H+ + 4 phosphate  (cytoplasm)
   Genes: ERR1022418.contigs.RAST.CDS.277
   MetaNetX MNXR81554

2. adenosylcobinamide-phosphate synthase, EC 6.3.1.10
   adenosyl-cobyric acid + 1-Aminopropan-2-ol + ATP → Adenosyl cobinamide + ADP + H+ + phosphate  (cytoplasm)
   Genes: ERR1022418.contigs.RAST.CDS.279
   MetaNetX MNXR81553

3. Adenosyl cobinamide kinase, EC 2.7.1.156
   Adenosyl cobinamide + ATP → Adenosyl cobinamide phosphate + ADP + H+  (cytoplasm)
   Genes: ERR1022418.contigs.RAST.CDS.274
   MetaNetX MNXR81559

4. Adenosyl cobinamide phosphate guanyltransferase, EC 2.7.1.156
   Adenosyl cobinamide phosphate + GTP + H+ → Adenosine-GDP-cobinamide + Diphosphate  (cytoplasm)
   Genes: ERR1022418.contigs.RAST.CDS.274
   MetaNetX MNXR356

5. Adenosylcobalamin 5-phosphate synthase, EC 3.1.3.73
   Adenosine-GDP-cobinamide + N1-(alpha-D-ribosyl)-5,6-dimethylbenzimidazole → Adenosylcobalamin + GMP + H+  (cytoplasm)
   Genes: ERR1022418.contigs.RAST.CDS.275
   MetaNetX MNXR81563

6. Adenosyl cobinamide kinase (GTP), EC 2.7.1.156
   Adenosyl cobinamide + GTP → Adenosyl cobinamide phosphate + GDP + H+  (cytoplasm)
   Genes: ERR1022418.contigs.RAST.CDS.274
   MetaNetX MNXR85460

7. Cobinamide adenyltransferase, EC 2.5.1.17
   ATP + Cobinamide + H+ ⇌ Adenosyl cobinamide + triphosphate(5-)  (cytoplasm)
   MetaNetX MNXR81868

8. adenosylcobinamide-phosphate synthase, EC 6.3.1.10
   adenosyl-cobyric acid + D-1-Aminopropan-2-ol O-phosphate + ATP → Adenosyl cobinamide phosphate + ADP + H+ + phosphate  (cytoplasm)
   Genes: ERR1022418.contigs.RAST.CDS.279
   MetaNetX MNXR469

9. precorrin-8X methylmutase, EC 5.4.1.2
   cobalt-precorrin 8 ⇌ Cobyrinate  (cytoplasm)
   Genes: ERR1022418.contigs.RAST.CDS.282
   MetaNetX MNXR82041

10. Cob(II)yrinate a,c-diamide synthase (glutamine-hydrolysing), EC 6.3.1.-
   2 ATP + Cobyrinate + 2 L-glutamine + H2O → 2 ADP + Cob(II)yrinate a,c diamide + 2 L-glutamate + H+ + Diphosphate  (cytoplasm)
   Genes: ERR1022418.contigs.RAST.CDS.1486
   MetaNetX MNXR82083

11. Oxygen Independent coproporphyrinogen-III oxidase, EC 1.3.99.22
   2 S-Adenosyl-L-methionine + Coproporphyrinogen III → 2 CO2 + 2 5-Deoxyadenosine + 2 L-methionine + Protoporphyrinogen IX  (cytoplasm)
   MetaNetX MNXR1273

12. precorrin-3B C17-methyltransferase, EC 2.1.1.131
   S-Adenosyl-L-methionine + Precorrin 3B → S-Adenosyl-L-homocysteine + 3 H+ + Precorrin 4  (cytoplasm)
   Genes: ERR1022418.contigs.RAST.CDS.288
   MetaNetX MNXR4114

13. S adenosyl L methionine precorrin 1 C methyltransferase
   S-Adenosyl-L-methionine + Precorrin 1 ⇌ S-Adenosyl-L-homocysteine + dihydrosirohydrochlorin  (cytoplasm)
   Genes: ERR1022418.contigs.RAST.CDS.293
   MetaNetX MNXR6043

14. S adenosyl L methionine uroporphyrinogen III C methyltransferase
   S-Adenosyl-L-methionine + Uroporphyrinogen III ⇌ S-Adenosyl-L-homocysteine + H+ + Precorrin 1  (cytoplasm)
   Genes: ERR1022418.contigs.RAST.CDS.293
   MetaNetX MNXR5475

15. precorrin-2 C20-methyltransferase, EC 2.1.1.130
   S-Adenosyl-L-methionine + dihydrosirohydrochlorin → S-Adenosyl-L-homocysteine + H+ + Precorrin 3 A  (cytoplasm)
   Genes: ERR1022418.contigs.RAST.CDS.291
   MetaNetX MNXR4115

16. sirohydrochlorin dehydrogenase (NAD), EC 1.3.1.76, 2.1.1.107
   dihydrosirohydrochlorin + NAD+ → H+ + NADH + sirohydrochlorin  (cytoplasm)
   MetaNetX MNXR69898

17. sirohydrochlorin cobaltochelatase, irreversible, EC 4.99.1.3
   Co2+ + sirohydrochlorin → cobalt-precorrin 2 + H+  (cytoplasm)
   Genes: ERR1022418.contigs.RAST.CDS.290
   MetaNetX MNXR85382

18. precorrin-2 C20-methyltransferase, EC 2.1.1.130
   S-Adenosyl-L-methionine + cobalt-precorrin 2 → S-Adenosyl-L-homocysteine + cobalt-precorrin 3 + H+  (cytoplasm)
   Genes: ERR1022418.contigs.RAST.CDS.291
   MetaNetX MNXR82029

19. precorrin-3B C17-methyltransferase, EC 2.1.1.131
   S-Adenosyl-L-methionine + cobalt-precorrin 3 → S-Adenosyl-L-homocysteine + cobalt-precorrin 4  (cytoplasm)
   Genes: ERR1022418.contigs.RAST.CDS.288
   MetaNetX MNXR68567

20. precorrin-4 C11-methyltransferase, EC 2.1.1.133
   S-Adenosyl-L-methionine + cobalt-precorrin 4 → S-Adenosyl-L-homocysteine + cobalt-precorrin 5 + H+  (cytoplasm)
   Genes: ERR1022418.contigs.RAST.CDS.286
   MetaNetX MNXR68568

21. sirohydrochlorin ferrochelatase, EC 2.1.1.107, 1.3.1.76, 4.99.1.4
   Fe2+ + sirohydrochlorin → 3 H+ + Siroheme  (cytoplasm)
   Genes: ERR1022418.contigs.RAST.CDS.290
   MetaNetX MNXR69900

22. precorrin-4 C11-methyltransferase, EC 2.1.1.133
   S-Adenosyl-L-methionine + Precorrin 4 → S-Adenosyl-L-homocysteine + H+ + Precorrin 5  (cytoplasm)
   Genes: ERR1022418.contigs.RAST.CDS.286
   MetaNetX MNXR4113

23. precorrin-8X methylmutase, EC 5.4.1.2
   H+ + Precorrin 8 → Hydrogenobyrinate  (cytoplasm)
   Genes: ERR1022418.contigs.RAST.CDS.282
   MetaNetX MNXR83577

24. Hydrogenobyrinate  <=> Hydrogenobyrinate a,c diamide, EC 6.3.5.9, 6.3.5.11
   2 ATP + 2 L-glutamine + H2O + Hydrogenobyrinate → 2 ADP + 2 L-glutamate + H+ + Hydrogenobyrinate a,c diamide + Diphosphate  (cytoplasm)
   Genes: ERR1022418.contigs.RAST.CDS.1486
   MetaNetX MNXR69835

25. alpha-ribazole 5-phosphate phosphatase, EC 3.1.3.-
   N1-(5-Phospho-alpha-D-ribosyl)-5,6-dimethylbenzimidazole + H2O → phosphate + N1-(alpha-D-ribosyl)-5,6-dimethylbenzimidazole  (cytoplasm)
   Genes: ERR1022418.contigs.RAST.CDS.276
   MetaNetX MNXR4671

26. threonine-phosphate decarboxylase, EC 4.1.1.81
   H+ + L-Threonine O-3-phosphate → D-1-Aminopropan-2-ol O-phosphate + CO2  (cytoplasm)
   Genes: ERR1022418.contigs.RAST.CDS.280
   MetaNetX MNXR5061

Genes: ERR1022418.contigs.RAST.CDS.274, ERR1022418.contigs.RAST.CDS.279, ERR1022418.contigs.RAST.CDS.277, ERR1022418.contigs.RAST.CDS.275, ERR1022418.contigs.RAST.CDS.291, ERR1022418.contigs.RAST.CDS.288, ERR1022418.contigs.RAST.CDS.286, ERR1022418.contigs.RAST.CDS.282, ERR1022418.contigs.RAST.CDS.1486, ERR1022418.contigs.RAST.CDS.293, ERR1022418.contigs.RAST.CDS.276, ERR1022418.contigs.RAST.CDS.290, ERR1022418.contigs.RAST.CDS.280

Subsystem: Vitamin B12 metabolism